Organism: Gossypium hirsutum
Source: MapMan bin assignment (PLAZA 5.0)

Genes assigned to this bin (5):
Gohir.A06G091700, Gohir.D09G101200, Gohir.D06G091000, Gohir.A09G104500, Gohir.D06G090920

MapMan bin: Protein biosynthesis > aminoacyl-tRNA synthetase activities > tryptophan-tRNA ligase
Identifier: 17.2.20
Parent bin: Protein biosynthesis > aminoacyl-tRNA synthetase activities
